Nucleotide metabolism > purines > catabolism > NSH1-NSH2 nucleoside hydrolase heterodimer > component NSH1
Citrus clementina, MapMan bin assignment (PLAZA 5.0)

Identifier: 6.1.5.3.1
Parent bin: Nucleotide metabolism > purines > catabolism > NSH1-NSH2 nucleoside hydrolase heterodimer

Genes assigned to this bin (1):
- LOC18038155 (uridine nucleosidase 1)
